One subsystem of 9749 (GEMsforTrophicLevels), a genome-scale metabolic model of Delphinapterus leucas: 62 reactions and 31 genes.

1. HMR_1437, EC 2.3.3.10
   acetoacetyl-CoA + acetyl-CoA + H2O -> CoA + H+ + HMG-CoA  (cytosol)
   Genes: HMGCS1
   Evidence: PMID 7913309, 11087424, 11108725, 1358203, 7893153

2. HMR_1451, EC 4.1.1.33
   (R)-5-diphosphomevalonate + ATP -> ADP + CO2 + isopentenyl-pPP + Pi  (cytosol)
   Genes: MVD
   Evidence: PMID 8626466, 11108725, 12121718, 12520181, 12736493, 12913254, 14972328, 15467276, 17180682, 9375384

3. HMR_1457, EC 2.5.1.1, 2.5.1.10, 2.5.1.29
   dimethylallyl-PP + isopentenyl-pPP -> geranyl-PP + PPi  (cytosol)
   Genes: FDPS or GGPS1 or ENSDLEG00000019905
   Evidence: PMID 10026212, 9741684, 16684881, 11108725, 12121718, 17180682, 7295734, 8119922, 8188698

4. HMR_1460, EC 2.5.1.1, 2.5.1.10, 2.5.1.29
   geranyl-PP + isopentenyl-pPP -> farnesyl-PP + PPi  (cytosol)
   Genes: FDPS or GGPS1 or ENSDLEG00000019905
   Evidence: PMID 10026212, 9741684, 16684881, 11108725, 12121718, 17180682, 7295734, 8119922, 8188698

5. Farnesyltranstransferase, EC 2.5.1.29
   farnesyl-PP + isopentenyl-pPP -> PPi + 2-Trans,6-Trans,10-Trans-Geranylgeranyl Diphosphate  (cytosol)
   Genes: GGPS1 or ENSDLEG00000019905
   Evidence: PMID 17477828, 17477829

6. HMR_1531, EC 1.14.13.15
   H+ + NADH + O2 + provitamin D3 -> 27alpha-hydroxy-7-dehydrocholesterol + H2O + NAD+  (cytosol)
   Genes: CYP27A1
   Evidence: PMID 11254748, 12581873

7. HMR_1570, EC 1.3.1.72
   H+ + NADPH + zymosterol -> cholestenol + NADP+  (cytosol)
   Genes: DHCR24
   Evidence: PMID 12162789, 9291139, 9638657

8. HMR_1577, EC 4.1.3.4
   HMG-CoA -> acetoacetate + acetyl-CoA  (mitochondria)
   Genes: HMGCL or HMGCLL1
   Evidence: PMID 8440722, 164460

9. HMR_1576, EC 6.2.1.16
   acetoacetate + ATP + CoA -> acetoacetyl-CoA + AMP + PPi  (mitochondria)
   Genes: AACS
   Evidence: PMID 4073493

10. HMR_3105, EC 2.3.1.9
   acetoacetyl-CoA + CoA <-> 2 acetyl-CoA  (peroxisome)
   Genes: ACAT2
   Evidence: PMID 10064897, 10806397, 1121274, 11330060, 15733928, 1679347, 16927236, 17236799, 1735445, 1979337, 3194209, 6131897, 6378901, 7911016, 8241273

11. HMR_4630, EC 1.1.1.34
   2 H+ + HMG-CoA + 2 NADPH -> (R)-mevalonate + CoA + 2 NADP+  (peroxisome)
   Genes: HMGCR
   Evidence: PMID 10698924, 11108725, 12454262, 3745272, 3883347

12. Mevalonate Kinase (ATP), EC 2.7.1.36
   (R)-mevalonate + ATP -> ADP + H+ + (R)-5-phosphomevalonate  (peroxisome)
   Genes: MVK
   Evidence: PMID 11111079

13. Phosphomevalonate Kinase, EC 2.7.4.2
   ATP + (R)-5-phosphomevalonate -> ADP + (R)-5-diphosphomevalonate  (peroxisome)
   Genes: PMVK
   Evidence: PMID 11111079

14. Diphosphomevalonate Decarboxylase, EC 4.1.1.33
   ATP + (R)-5-diphosphomevalonate -> ADP + CO2 + isopentenyl-pPP + Pi  (peroxisome)
   Genes: MVD
   Evidence: PMID 8188698

15. Dimethylallyltranstransferase, EC 2.5.1.1
   isopentenyl-pPP + dimethylallyl-PP -> PPi + geranyl-PP  (peroxisome)
   Genes: FDPS
   Evidence: PMID 8188698

16. Geranyltranstransferase, EC 2.5.1.10
   isopentenyl-pPP + geranyl-PP -> PPi + farnesyl-PP  (peroxisome)
   Genes: FDPS
   Evidence: PMID 8188698

17. Isopentenyl-Diphosphate D-Isomerase, EC 5.3.3.2
   isopentenyl-pPP <-> dimethylallyl-PP  (peroxisome)
   Genes: LOC111164683
   Evidence: PMID 11111079

18. Hydroxymethylglutaryl Coenzyme A Reductase (Ir), EC 1.1.1.88
   2 H+ + 2 NADPH + HMG-CoA -> CoA + 2 NADP+ + (R)-mevalonate  (endoplasmic reticulum)
   Genes: HMGCR
   Evidence: PMID 2991281

19. Hydroxymethylglutaryl Coenzyme A Lyase, EC 4.1.3.4
   HMG-CoA -> acetyl-CoA + acetoacetate  (peroxisome)
   Genes: HMGCL
   Evidence: PMID 11111079

20. Cytochrome P450 Lanosterol 14-Alpha-Demethylase (NADP), EC 1.14.14.1
   2 H+ + lanosterol + 3 NADPH + 3 O2 -> 4,4-dimethyl-5alpha-cholesta-8,14,24-trien-3beta-ol + formate + 4 H2O + 3 NADP+  (cytosol)
   Genes: ENSDLEG00000007349
   Evidence: PMID 10405341

21. Cholesterol Monooxygenase, EC 1.14.15.6
   cholesterol + H+ + NADPH + O2 <-> H2O + NADP+ + 20-hydroxycholesterol  (mitochondria)
   Evidence: PMID 1525048

22. Squalene Synthase, EC 2.5.1.21
   H+ + NADPH + 2 farnesyl-PP -> NADP+ + 2 PPi + squalene  (endoplasmic reticulum)
   Genes: FDFT1
   Evidence: PMID 1318747

23. Squalene Epoxidase, Endoplasmic Reticular (NADP), EC 1.14.99.7
   H+ + NADPH + O2 + squalene -> H2O + NADP+ + squalene 2,3-oxide  (endoplasmic reticulum)
   Genes: SQLE
   Evidence: PMID 1964954

24. Lanosterol Synthase, EC 5.4.99.7
   squalene 2,3-oxide -> lanosterol  (endoplasmic reticulum)
   Genes: LSS
   Evidence: PMID 17925399, 17925400, 18830876, 18830877

25. Lanosterol, NADPH:Oxygen Oxidoreductase (14-Methyl Cleaving), EC 1.14.13.70
   2 H+ + 3 NADPH + 3 O2 + lanosterol -> formate + 4 H2O + 3 NADP+ + 4,4-dimethyl-5alpha-cholesta-8,14,24-trien-3beta-ol  (endoplasmic reticulum)
   Genes: CYP51A1
   Evidence: PMID 11969204, 7946524

26. C-14 Sterol Reductase, EC 1.3.1.70
   H+ + NADPH + 4,4-dimethyl-5alpha-cholesta-8,14,24-trien-3beta-ol -> NADP+ + 14-demethyllanosterol  (endoplasmic reticulum)
   Genes: TM7SF2
   Evidence: PMID 16784888

27. C-4 Sterol Methyl Oxidase (4, 4-Dimethylzymosterol), EC 4.2.1.17
   3 H+ + 3 NADPH + 3 O2 + 14-demethyllanosterol -> 4 H2O + 3 NADP+ + 4alpha-carboxy-4beta-methyl-5alpha-cholesta-8,24-dien-3beta-ol  (endoplasmic reticulum)
   Genes: MSMO1

28. C-3 Sterol Dehydrogenase (4-Methylzymosterol)
   NADP+ + 4alpha-carboxy-4beta-methyl-5alpha-cholesta-8,24-dien-3beta-ol -> CO2 + H+ + NADPH + 3-keto-4-methylzymosterol  (endoplasmic reticulum)
   Genes: NSDHL
   Evidence: PMID 10710235, 14506130

29. C-4 Methyl Sterol Oxidase
   NADP+ + O2 + 3-keto-4-methylzymosterol -> CO2 + H+ + NADPH + Zymosterol Intermediate 2  (endoplasmic reticulum)
   Genes: NSDHL

30. C-3 Sterol Keto Reductase (Zymosterol), EC 4.2.1.17
   H+ + NADPH + Zymosterol Intermediate 2 -> NADP+ + zymosterol  (endoplasmic reticulum)
   Genes: HSD17B4
   Evidence: PMID 12829805

31. 3-Beta-Hydroxysteroid-Delta (8), Delta (7)-Isomerase, EC 5.3.3.5
   zymosterol -> 5alpha-cholesta-7,24-dien-3beta-ol  (endoplasmic reticulum)
   Genes: EBP
   Evidence: PMID 10391219

32. Lathosterol Oxidase, EC 1.3.3.2
   H+ + NADPH + O2 + 5alpha-cholesta-7,24-dien-3beta-ol -> 2 H2O + NADP+ + 7-dehydrodesmosterol  (endoplasmic reticulum)
   Genes: SC5D
   Evidence: PMID 10344195

33. 7-Dehydrocholesterol Reductase, EC 1.3.1.21
   H+ + NADPH + 7-dehydrodesmosterol -> NADP+ + desmosterol  (endoplasmic reticulum)
   Genes: DHCR7
   Evidence: PMID 9465114

34. 24-Dehydrocholesterol Reductase [Precursor], EC 2.3.1.42
   FADH2 + desmosterol -> cholesterol + FAD  (endoplasmic reticulum)
   Genes: DHCR24
   Evidence: PMID 17984220, 19520779, 19520780

35. Desmosterol Reductase
   H+ + NADPH + desmosterol -> cholesterol + NADP+  (endoplasmic reticulum)
   Genes: DHCR24
   Evidence: PMID 17015489, 18216769, 6833883, 11229876

36. Lanosterol D24-Reductase, EC 1.3.1.72
   NADP+ + lathosterol <-> H+ + NADPH + 5alpha-cholesta-7,24-dien-3beta-ol  (endoplasmic reticulum)
   Genes: DHCR24
   Evidence: PMID 7946524

37. Delta24-Sterol Reductase, EC 1.3.1.72
   H+ + NADPH + zymosterol <-> NADP+ + cholestenol  (endoplasmic reticulum)
   Genes: DHCR24
   Evidence: PMID 12162789, 9291139, 9638657

38. 3-Beta-Hydroxysteroid-Delta (8), Delta (7)-Isomerase, EC 5.3.3.5
   cholestenol -> lathosterol  (endoplasmic reticulum)
   Genes: EBP
   Evidence: PMID 10391219

39. Lathosterol Oxidase, EC 1.3.3.2
   H+ + NADPH + O2 + lathosterol -> 2 H2O + NADP+ + provitamin D3  (endoplasmic reticulum)
   Genes: CYP7A1 or SC5D
   Evidence: PMID 10344195

40. 7-Dehydrocholesterol Reductase, EC 1.3.1.21
   H+ + NADPH + provitamin D3 -> cholesterol + NADP+  (endoplasmic reticulum)
   Genes: DHCR7
   Evidence: PMID 15670717

41. 5Alpha-Cholest-7-En-3Beta-Ol Delta7-Delta8-Isomerase, EC 5.3.3.5
   lathosterol <-> cholestenol  (endoplasmic reticulum)
   Genes: EBP
   Evidence: PMID 12133002, 4475632, 5810070

42. C-4 Methyl Sterol Oxidase
   NAD+ + O2 + 3-keto-4-methylzymosterol -> CO2 + H+ + NADH + Zymosterol Intermediate 2  (endoplasmic reticulum)
   Genes: NSDHL or MSMO1

43. Hydroxysteroid (17-Beta) Dehydrogenase 7, EC 1.1.1.270
   3 H+ + NADP+ + 3-keto-4-methylzymosterol <-> NADPH + 4alpha-methylzymosterol  (endoplasmic reticulum)
   Genes: HSD17B7
   Evidence: PMID 10544267, 12732193, 12829805

44. Biosynthesis of Steroids Enzyme Catalyzed
   2 H2O + 4alpha-methylzymosterol -> CO2 + 6 H+ + zymosterol  (endoplasmic reticulum)
   Evidence: PMID 11108725

45. C-3 Sterol Dehydrogenase (4-Methylzymosterol), EC 5.3.3.1
   NAD+ + 4alpha-carboxy-4beta-methyl-5alpha-cholesta-8,24-dien-3beta-ol -> CO2 + H+ + NADH + 3-keto-4-methylzymosterol  (endoplasmic reticulum)
   Genes: NSDHL
   Evidence: PMID 12829805

46. 4, 4-Dimethyl-5A-Cholesta-8, 24-Dien-3B-Ol:NADP+ D14-Oxidoreductase, EC 1.3.1.70
   NADP+ + 14-demethyllanosterol <-> H+ + NADPH + 4,4-dimethyl-5alpha-cholesta-8,14,24-trien-3beta-ol  (endoplasmic reticulum)
   Genes: TM7SF2
   Evidence: PMID 11969204, 7946524

47. Methylsterol Monooxygenase, EC 1.14.13.72
   H+ + NADPH + 2 O2 + 14-demethyllanosterol -> 2 H2O + NADP+ + 4alpha-carboxy-4beta-methyl-5alpha-cholesta-8,24-dien-3beta-ol  (endoplasmic reticulum)
   Evidence: PMID 14653780, 6299366, 7430141

48. Presqualene Diphosphate:Farnesyl-Diphosphate Farnesyltransferase, EC 2.5.1.21
   H+ + NADPH + presqualene-PP <-> NADP+ + PPi + squalene  (endoplasmic reticulum)
   Genes: FDFT1
   Evidence: PMID 10449533, 1527001, 7864626, 8509416

49. Farnesyl-Diphosphate:Farnesyl-Diphosphate Farnesyltransferase, EC 2.5.1.21
   2 farnesyl-PP <-> PPi + presqualene-PP  (endoplasmic reticulum)
   Genes: FDFT1
   Evidence: PMID 11108725, 1527001, 17180682, 7864626, 8509416

50. 7-Dehydrocholesterol Reductase, EC 1.3.1.21
   H+ + NADPH + 7-dehydrodesmosterol <-> NADP+ + desmosterol  (nucleus)
   Genes: DHCR7
   Evidence: PMID 11111101

51. RE3129N, EC 1.1.1.35
   H+ + NADPH + desmosterol <-> NADP+ + cholesterol  (nucleus)
   Evidence: PMID 11111101

52. Delta14-Sterol Reductase, EC 1.3.1.70
   H+ + NADPH + 4,4-Dimethylcholesta-8(9),14-Dien-3Beta-Ol <-> NADP+ + 4,4-dimethyl-5alpha-cholesta-8-en-3-beta-ol  (endoplasmic reticulum)
   Genes: TM7SF2
   Evidence: PMID 11111101

53. RE3180C
   3 24,25-dihydrolanosterol + CO2 <-> 2 H2O + 3 4,4-Dimethylcholesta-8(9),14-Dien-3Beta-Ol + 4 One Carbon Unit  (cytosol)
   Evidence: PMID 11111101

54. Delta14-Sterol Reductase, EC 1.3.1.70
   H+ + NADPH + 4,4-Dimethylcholesta-8(9),14-Dien-3Beta-Ol <-> 4,4-dimethyl-5alpha-cholesta-8-en-3-beta-ol + NADP+  (cytosol)
   Genes: TM7SF2
   Evidence: PMID 11111101

55. RE3181C
   CO2 + 3 lanosterol -> 3 4,4-dimethyl-5alpha-cholesta-8,14,24-trien-3beta-ol + 2 H2O + 4 One Carbon Unit  (cytosol)
   Evidence: PMID 11111101

56. Hydrolysis of 1-Gamma-Linolenoyl-Cholesterol, Cholesterol-Ester (18:3, Delta 6, 9, 12), EC 3.1.1.13
   H2O + 1-Gamma-Linolenoyl-Cholesterol, Cholesterol-Ester (18:3, Delta 6, 9, 12) -> cholesterol + gamma-linolenate + H+  (lysosome)
   Genes: CEL or LIPA
   Evidence: PMID 377822

57. Hydrolysis of 1-Linoleoyl-Cholesterol, Cholesterol-Ester (18:2, Delta 9, 12), EC 3.1.1.13
   H2O + 1-Linoleoyl-Cholesterol, Cholesterol-Ester (18:2, Delta 9, 12) -> cholesterol + H+ + linoleate  (lysosome)
   Genes: CEL or LIPA
   Evidence: PMID 377822

58. Hydrolysis of 1-Vaccenoyl-Cholesterol, Cholesterol-Ester (18:1, Delta 11), EC 3.1.1.13
   H2O + 1-Vaccenoyl-Cholesterol, Cholesterol-Ester (18:1, Delta 11) -> cholesterol + cis-vaccenic acid + H+  (lysosome)
   Genes: CEL or LIPA
   Evidence: PMID 377822

59. Hydrolysis of 1-Timnodnoyl-Cholesterol, Cholesterol-Ester (20:5, Delta 5, 8, 11, 14, 17), EC 3.1.1.13
   H2O + 1-Timnodnoyl-Cholesterol, Cholesterol-Ester (20:5, Delta 5,8,11,14,17) -> cholesterol + EPA + H+  (lysosome)
   Genes: CEL or LIPA
   Evidence: PMID 377822

60. Hydrolysis of Cholesteryl Arachidonate, Cholesterol-Ester (20:4, Delta 5, 8, 11, 14), EC 3.1.1.13
   H2O + Cholesteryl Arachidonate, Cholesterol-Ester (20:4, Delta 5,8,11,14) -> arachidonate + cholesterol + H+  (lysosome)
   Genes: CEL or LIPA
   Evidence: PMID 377822

61. Hydrolysis of Cholesteryl Docosahexanoate, Cholesterol-Ester (22:6, Delta 4, 7, 10, 13, 16, 19), EC 3.1.1.13
   H2O + Cholesteryl Docosahexanoate, Cholesterol-Ester (22:6, Delta 4,7,10,13,16,19) -> cholesterol + DHA + H+  (lysosome)
   Genes: CEL or LIPA
   Evidence: PMID 377822

62. Formation of Mevalonate-Lactone
   (R)-mevalonate + H+ -> H2O + Mevalonate-Lactone  (cytosol)
   Evidence: PMID 11522061

Genes: HMGCS1, MVD, FDPS, GGPS1, ENSDLEG00000019905, CYP27A1, DHCR24, AACS, HMGCL, HMGCLL1, ACAT2, HMGCR, TM7SF2, NSDHL, HSD17B4, MSMO1, DHCR7, EBP, LOC111164683, ENSDLEG00000007349, LSS, SC5D, CYP7A1, MVK, PMVK, SQLE, FDFT1, CYP51A1, HSD17B7, CEL, LIPA

Subsystem: Cholesterol metabolism